Organism: Paraglaciecola psychrophila 170. Proteins placed by automatic annotation (unreviewed entries).

Sub-pathway: 5-aminolevulinate from L-glutamyl-tRNA(Glu)
Step 1 of 2: glutamyl-tRNA reductase (EC 1.2.1.70). Genes: hemA (C427_3246, K7ARX9)
  (S)-4-amino-5-oxopentanoate + tRNA(Glu) + NADP(+) = L-glutamyl-tRNA(Glu) + NADPH + H(+) [RHEA:12344]
Step 2 of 2: glutamate-1-semialdehyde 2,1-aminomutase (EC 5.4.3.8). Genes: hemL (C427_0435, K7AYJ7)
  (S)-4-amino-5-oxopentanoate = 5-aminolevulinate [RHEA:14265]

Sub-pathway: coproporphyrinogen-III from 5-aminolevulinate
Step 1 of 4: porphobilinogen synthase (EC 4.2.1.24). Genes: C427_0163 (K7ARD8)
  2 5-aminolevulinate = porphobilinogen + 2 H2O + H(+) [RHEA:24064]
Step 2 of 4: hydroxymethylbilane synthase (EC 2.5.1.61). Genes: hemC (C427_0332, K7A5J7)
  4 porphobilinogen + H2O = hydroxymethylbilane + 4 NH4(+) [RHEA:13185]
Step 4 of 4: uroporphyrinogen decarboxylase (EC 4.1.1.37). Genes: hemE (C427_5270, K7A287)
  uroporphyrinogen III + 4 H(+) = coproporphyrinogen III + 4 CO2 [RHEA:19865]

Sub-pathway: protoporphyrinogen-IX from coproporphyrinogen-III (O2 route)
Step 1 of 1: coproporphyrinogen oxidase (EC 1.3.3.3). Genes: hemF (C427_0026, K7A0F4)
  coproporphyrinogen III + O2 + 2 H(+) = protoporphyrinogen IX + 2 CO2 + 2 H2O [RHEA:18257]

Sub-pathway: protoporphyrin-IX from protoporphyrinogen-IX
Step 1 of 1. Genes: C427_5058 (K7AAQ8)
  protoporphyrinogen IX + 3 A = protoporphyrin IX + 3 AH2 [RHEA:62000]

Pathway: protoporphyrin-IX biosynthesis (porphyrin-containing compound metabolism) in Paraglaciecola psychrophila 170.
